Lysine degradation - Anopheles moucheti
KEGG pathway amou00310
Organism: Anopheles moucheti (Eukaryotes > Animals > Insects > Diptera)
Genes are placed on KEGG's reference pathway by orthology. The organism may not use every step.
Only part of this genome's gene assignments is listed here.
Class: Metabolism > Amino acid metabolism

Lysine degradation, lysine => saccharopine => acetoacetyl-CoA (module M00032, partly present)
1) L-Lysine => N6-(L-1,3-Dicarboxypropyl)-L-lysine. N6-(L-1,3-Dicarboxypropyl)-L-lysine + NADP+ + H2O <=> L-Lysine + 2-Oxoglutarate + NADPH + H+ (R00716, EC 1.5.1.8). Catalysed by alpha-aminoadipic semialdehyde synthase: LKRSDH (128302314).
2) N6-(L-1,3-Dicarboxypropyl)-L-lysine <=> L-2-Aminoadipate 6-semialdehyde. N6-(L-1,3-Dicarboxypropyl)-L-lysine + NAD+ + H2O <=> L-Glutamate + L-2-Aminoadipate 6-semialdehyde + NADH + H+ (R02313, EC 1.5.1.9). Catalysed by alpha-aminoadipic semialdehyde synthase: LKRSDH.
3) L-2-Aminoadipate 6-semialdehyde => L-2-Aminoadipate. L-2-Aminoadipate 6-semialdehyde + NAD+ + H2O <=> L-2-Aminoadipate + NADH + H+ (R03102, EC 1.2.1.31). Catalysed by aldehyde dehydrogenase family 7 member A1: Aldh7A1 (128306847). Alternatively: L-2-Aminoadipate 6-semialdehyde + NADP+ + H2O <=> L-2-Aminoadipate + NADPH + H+ (R03103, EC 1.2.1.31). Catalysed by aldehyde dehydrogenase family 7 member A1: Aldh7A1.
4) L-2-Aminoadipate <=> 2-Oxoadipate. Reaction R01939.
5) 2-Oxoadipate + Enzyme N6-(lipoyl)lysine => [Dihydrolipoyllysine-residue succinyltransferase] S-glutaryldihydrolipoyllysine. 2-Oxoadipate + Enzyme N6-(lipoyl)lysine <=> [Dihydrolipoyllysine-residue succinyltransferase] S-glutaryldihydrolipoyllysine + CO2 (R01940, EC 1.2.4.-). Catalysed by 2-oxoadipate dehydrogenase E1 component: 128306754. Alternatively: 2-Oxoadipate + Thiamin diphosphate <=> 4-Carboxy-1-hydroxybutyryl-ThPP + CO2 (R13166, EC 1.2.4.-). Catalysed by 2-oxoadipate dehydrogenase E1 component: 128306754. Then: 4-Carboxy-1-hydroxybutyryl-ThPP + Enzyme N6-(lipoyl)lysine <=> [Dihydrolipoyllysine-residue succinyltransferase] S-glutaryldihydrolipoyllysine + Thiamin diphosphate (R13167, EC 1.2.4.-). Catalysed by 2-oxoadipate dehydrogenase E1 component: 128306754.
6) [Dihydrolipoyllysine-residue succinyltransferase] S-glutaryldihydrolipoyllysine => Glutaryl-CoA. Glutaryl-CoA + Enzyme N6-(dihydrolipoyl)lysine <=> CoA + [Dihydrolipoyllysine-residue succinyltransferase] S-glutaryldihydrolipoyllysine (R02571, EC 2.3.1.61). Catalysed by 2-oxoglutarate dehydrogenase E2 component (dihydrolipoamide succinyltransferase): 128302286.
- Alternative to steps 5-6: 2-Oxoadipate => Glutaryl-CoA. 2-Oxoadipate + CoA + NAD+ <=> Glutaryl-CoA + CO2 + NADH + H+ (R01933, EC 1.2.1.-). Catalysed by dihydrolipoyl dehydrogenase: 128299495; 2-oxoglutarate dehydrogenase E2 component (dihydrolipoamide succinyltransferase): 128302286; 2-oxoadipate dehydrogenase E1 component: 128306754.
7) New starting compound: Enzyme N6-(dihydrolipoyl)lysine => Enzyme N6-(lipoyl)lysine. Enzyme N6-(dihydrolipoyl)lysine + NAD+ <=> Enzyme N6-(lipoyl)lysine + NADH + H+ (R07618, EC 1.8.1.4). Catalysed by dihydrolipoyl dehydrogenase: 128299495.
8) From the product of step 6: Glutaryl-CoA => Crotonoyl-CoA. Glutaryl-CoA + Electron-transferring flavoprotein <=> Crotonoyl-CoA + Reduced electron-transferring flavoprotein + CO2 (R02488, EC 1.3.8.6). Catalysed by glutaryl-CoA dehydrogenase: 128303957.
9) Crotonoyl-CoA => (S)-3-Hydroxybutanoyl-CoA. (S)-3-Hydroxybutanoyl-CoA <=> Crotonoyl-CoA + H2O (R03026, EC 4.2.1.17). Catalysed by enoyl-CoA hydratase: Echs1 (128310422); enoyl-CoA hydratase / long-chain 3-hydroxyacyl-CoA dehydrogenase: Mtpalpha (128300952).
10) (S)-3-Hydroxybutanoyl-CoA <=> Acetoacetyl-CoA. (S)-3-Hydroxybutanoyl-CoA + NAD+ <=> Acetoacetyl-CoA + NADH + H+ (R01975, EC 1.1.1.35). Catalysed by 3-hydroxyacyl-CoA dehydrogenase: 128310533, 128310534.

Further reactions
- Acetoacetyl-CoA => Acetyl-CoA. 2 Acetyl-CoA <=> CoA + Acetoacetyl-CoA (R00238, EC 2.3.1.9). Catalysed by acetyl-CoA C-acetyltransferase: Acat2 (128309481), Acat1 (128309620).
- Protein lysine => Procollagen 5-hydroxy-L-lysine. Protein lysine + 2-Oxoglutarate + Oxygen <=> Procollagen 5-hydroxy-L-lysine + Succinate + CO2 (R03376, EC 1.14.11.4). Catalysed by procollagen-lysine,2-oxoglutarate 5-dioxygenase, invertebrate: Plod (128310168).
- Procollagen 5-hydroxy-L-lysine => 5-(D-Galactosyloxy)-L-lysine-procollagen. UDP-alpha-D-galactose + Procollagen 5-hydroxy-L-lysine <=> UDP + 5-(D-Galactosyloxy)-L-lysine-procollagen (R03380, EC 2.4.1.50). Catalysed by collagen beta-1,O-galactosyltransferase: 128297638.
- L-Hydroxylysine => 5-Phosphooxy-L-lysine. GTP + L-Hydroxylysine <=> GDP + 5-Phosphooxy-L-lysine (R03378, EC 2.7.1.81). Catalysed by hydroxylysine kinase: 128310181.
- Protein lysine => Protein N6-methyl-L-lysine. Protein lysine + S-Adenosyl-L-methionine <=> Protein N6-methyl-L-lysine + S-Adenosyl-L-homocysteine (R03875, EC 2.1.1.354, 2.1.1.355, 2.1.1.356, 2.1.1.357, 2.1.1.361, 2.1.1.367, 2.1.1.60). Catalysed by [histone H3]-lysine9 N-methyltransferase (ecotropic virus integration site 1 protein): 128304840; [histone H3]-lysine4 N-trimethyltransferase ASH1L: ash1 (128310094); [histone H3]-lysine4 N-trimethyltransferase MLL1: trx (128298914); [histone H3]-lysine9 N-trimethyltransferase SUV39H: 128310405; [histone H3]-lysine4/36 N-trimethyltransferase SMYD: Smyd3 (128305597); [histone H4]-lysine20 N-methyltransferase SETD8: Set8 (128297853); [histone H3]-lysine27 N-trimethyltransferase EZH2: E(z) (128301631); calmodulin-lysine N-methyltransferase: 128304574.
- Protein N6-methyl-L-lysine => Protein N6,N6-dimethyl-L-lysine. S-Adenosyl-L-methionine + Protein N6-methyl-L-lysine <=> S-Adenosyl-L-homocysteine + Protein N6,N6-dimethyl-L-lysine (R04866, EC 2.1.1.354, 2.1.1.355, 2.1.1.356, 2.1.1.357, 2.1.1.60). Catalysed by [histone H3]-lysine4 N-trimethyltransferase ASH1L: ash1; [histone H3]-lysine4 N-trimethyltransferase MLL1: trx; [histone H3]-lysine9 N-trimethyltransferase SUV39H: 128310405; [histone H3]-lysine4/36 N-trimethyltransferase SMYD: Smyd3; [histone H3]-lysine27 N-trimethyltransferase EZH2: E(z); calmodulin-lysine N-methyltransferase: 128304574.
- Protein N6,N6-dimethyl-L-lysine => Protein N6,N6,N6-trimethyl-L-lysine. S-Adenosyl-L-methionine + Protein N6,N6-dimethyl-L-lysine <=> S-Adenosyl-L-homocysteine + Protein N6,N6,N6-trimethyl-L-lysine (R04867, EC 2.1.1.354, 2.1.1.355, 2.1.1.356, 2.1.1.366, 2.1.1.60). Catalysed by [histone H3]-lysine4 N-trimethyltransferase ASH1L: ash1; [histone H3]-lysine4 N-trimethyltransferase MLL1: trx; [histone H3]-lysine9 N-trimethyltransferase SUV39H: 128310405; [histone H3]-N6,N6-dimethyl-lysine9 N-methyltransferase: egg (128303339); [histone H3]-lysine4/36 N-trimethyltransferase SMYD: Smyd3; [histone H3]-lysine27 N-trimethyltransferase EZH2: E(z); calmodulin-lysine N-methyltransferase: 128304574.
- 4-Trimethylammoniobutanal => 4-Trimethylammoniobutanoate. 4-Trimethylammoniobutanal + NAD+ + H2O <=> 4-Trimethylammoniobutanoate + NADH + H+ (R03283, EC 1.2.1.3). Catalysed by aldehyde dehydrogenase (NAD+): Aldh (128299259), 128305782, 128306240; aldehyde dehydrogenase family 7 member A1: Aldh7A1.
- 4-Trimethylammoniobutanoate => Carnitine. 4-Trimethylammoniobutanoate + 2-Oxoglutarate + Oxygen <=> Carnitine + Succinate + CO2 (R02397, EC 1.14.11.1). Catalysed by gamma-butyrobetaine dioxygenase: 128300321.
